L-lysine biosynthesis via DAP pathway in Candidatus Bodocaedibacter vickermanii

Class: Amino-acid biosynthesis. Proteins placed by automatic annotation (unreviewed entries).

Sub-pathway: (S)-tetrahydrodipicolinate from L-aspartate
Step 1 of 4: aspartate kinase (EC 2.7.2.4). Genes: lysC (CPBP_00994, A0A7L9RUH5)
  L-aspartate + ATP = 4-phospho-L-aspartate + ADP [RHEA:23776]
Step 3 of 4: 4-hydroxy-tetrahydrodipicolinate synthase (EC 4.3.3.7). Genes: dapA (CPBP_00940, A0A7L9RUG5)
  L-aspartate 4-semialdehyde + pyruvate = (2S,4S)-4-hydroxy-2,3,4,5-tetrahydrodipicolinate + H2O + H(+) [RHEA:34171]
Step 4 of 4: 4-hydroxy-tetrahydrodipicolinate reductase (EC 1.17.1.8). Genes: dapB (CPBP_00052, A0A7L9RRR2)
  (S)-2,3,4,5-tetrahydrodipicolinate + NADP(+) + H2O = (2S,4S)-4-hydroxy-2,3,4,5-tetrahydrodipicolinate + NADPH + H(+) [RHEA:35331]
  (S)-2,3,4,5-tetrahydrodipicolinate + NAD(+) + H2O = (2S,4S)-4-hydroxy-2,3,4,5-tetrahydrodipicolinate + NADH + H(+) [RHEA:35323]

Sub-pathway: LL-2,6-diaminopimelate from (S)-tetrahydrodipicolinate (succinylase route)
Step 1 of 3: 2,3,4,5-tetrahydropyridine-2,6-dicarboxylate N-succinyltransferase (EC 2.3.1.117). Genes: dapD (CPBP_00874, A0A7L9RUJ3)
  (S)-2,3,4,5-tetrahydrodipicolinate + succinyl-CoA + H2O = (S)-2-succinylamino-6-oxoheptanedioate + CoA [RHEA:17325]
Step 3 of 3: succinyl-diaminopimelate desuccinylase (EC 3.5.1.18). Genes: dapE (CPBP_00948, A0A7L9RU83)
  N-succinyl-(2S,6S)-2,6-diaminopimelate + H2O = (2S,6S)-2,6-diaminopimelate + succinate [RHEA:22608]

Sub-pathway: DL-2,6-diaminopimelate from LL-2,6-diaminopimelate
Step 1 of 1: diaminopimelate epimerase (EC 5.1.1.7). Genes: dapF (CPBP_00552, A0A7L9RT72)
  (2S,6S)-2,6-diaminopimelate = meso-2,6-diaminopimelate [RHEA:15393]
